Organism: Aureobasidium pullulans EXF-150. Proteins placed by automatic annotation (unreviewed entries).

Sub-pathway: 5-amino-1-(5-phospho-D-ribosyl)imidazole from N(2)-formyl-N(1)-(5-phospho-D-ribosyl)glycinamide
Step 1 of 2: phosphoribosylformylglycinamidine synthase (EC 6.3.5.3). Genes: M438DRAFT_343954 (A0A074XX38)
  N(2)-formyl-N(1)-(5-phospho-beta-D-ribosyl)glycinamide + L-glutamine + ATP + H2O = 2-formamido-N(1)-(5-O-phospho-beta-D-ribosyl)acetamidine + L-glutamate + ADP + phosphate + H(+) [RHEA:17129]
Step 2 of 2: phosphoribosylformylglycinamidine cyclo-ligase (EC 6.3.3.1). Genes: M438DRAFT_370781 (A0A074Y662)
  2-formamido-N(1)-(5-O-phospho-beta-D-ribosyl)acetamidine + ATP = 5-amino-1-(5-phospho-beta-D-ribosyl)imidazole + ADP + phosphate + H(+) [RHEA:23032]

Sub-pathway: 5-amino-1-(5-phospho-D-ribosyl)imidazole-4-carboxylate from 5-amino-1-(5-phospho-D-ribosyl)imidazole (carboxylase route)
Step 1 of 1: phosphoribosylaminoimidazole carboxylase (EC 4.1.1.21). Genes: M438DRAFT_337538 (A0A074X9F9)
  5-amino-1-(5-phospho-D-ribosyl)imidazole-4-carboxylate + H(+) = 5-amino-1-(5-phospho-beta-D-ribosyl)imidazole + CO2 [RHEA:10792]

Sub-pathway: 5-amino-1-(5-phospho-D-ribosyl)imidazole-4-carboxamide from 5-amino-1-(5-phospho-D-ribosyl)imidazole-4-carboxylate
Step 2 of 2: adenylosuccinate lyase (EC 4.3.2.2). Genes: M438DRAFT_347454 (A0A074Y5M2)
  N(6)-(1,2-dicarboxyethyl)-AMP = fumarate + AMP [RHEA:16853]
  (2S)-2-[5-amino-1-(5-phospho-beta-D-ribosyl)imidazole-4-carboxamido]succinate = 5-amino-1-(5-phospho-beta-D-ribosyl)imidazole-4-carboxamide + fumarate [RHEA:23920]

Sub-pathway: IMP from 5-formamido-1-(5-phospho-D-ribosyl)imidazole-4-carboxamide
Step 1 of 1: IMP cyclohydrolase (EC 3.5.4.10); phosphoribosylaminoimidazolecarboxamide formyltransferase (EC 2.1.2.3). Genes: M438DRAFT_334920 (A0A074XSX4)
  IMP + H2O = 5-formamido-1-(5-phospho-D-ribosyl)imidazole-4-carboxamide [RHEA:18445]
  (6R)-10-formyltetrahydrofolate + 5-amino-1-(5-phospho-beta-D-ribosyl)imidazole-4-carboxamide = 5-formamido-1-(5-phospho-D-ribosyl)imidazole-4-carboxamide + (6S)-5,6,7,8-tetrahydrofolate [RHEA:22192]

Sub-pathway: N(1)-(5-phospho-D-ribosyl)glycinamide from 5-phospho-alpha-D-ribose 1-diphosphate
Step 1 of 2: amidophosphoribosyltransferase (EC 2.4.2.14). Genes: M438DRAFT_344834 (A0A074YFA7)
  5-phospho-beta-D-ribosylamine + L-glutamate + diphosphate = 5-phospho-alpha-D-ribose 1-diphosphate + L-glutamine + H2O [RHEA:14905]

Not placed at a step:
Member: homoserine kinase (EC 2.7.1.39). Genes: M438DRAFT_11783 (A0A074Y195)
  L-homoserine + ATP = O-phospho-L-homoserine + ADP + H(+) [RHEA:13985]
Other members. Genes: M438DRAFT_308275 (A0A074XZS6)

Pathway: IMP biosynthesis via de novo pathway (purine metabolism) in Aureobasidium pullulans EXF-150.
